Organism: Brachypodium distachyon
Source: MapMan bin assignment (PLAZA 5.0)

Genes assigned to this bin (1):
- LOC100840822 (probable manganese-transporting ATPase PDR2)

MapMan bin: Solute transport > primary active transport > P-type ATPase superfamily > P5 family > P5-type cation-transporting ATPase (MIA)
Identifier: 24.1.2.5.1
Parent bin: Solute transport > primary active transport > P-type ATPase superfamily > P5 family
